Regulon: Araip.VK5KG targets
Species: Arachis ipaensis
Database: PlantRegMap
Method: promoter scan with the factor's binding motif, no further support

Genes with the motif in their promoter (801):
Araip.A2H0N Araip.CW8B2 Araip.A4Y4Y Araip.UWZ3E Araip.LXC6U Araip.4R8ZS Araip.F0D74 Araip.MIN7F Araip.VA01D Araip.13TXT Araip.504QE Araip.PR7LI Araip.65EFR Araip.55PMS Araip.LE3ZC Araip.F4WAA Araip.8B9AF Araip.12LM0 Araip.J0VA9 Araip.SHS5B Araip.HCQ42 Araip.7WL61 Araip.PN7VH Araip.ZBY9B Araip.8WM7T
Araip.2Q9MF Araip.FX4SX Araip.0M43E Araip.56F9K Araip.W3B1Z Araip.8TA01 Araip.76UMP Araip.JC7Y8 Araip.X19M4 Araip.W2QCB Araip.2T08L Araip.H7369 Araip.L8DL3 Araip.WB8CS Araip.Y66BX Araip.J87TP Araip.GXD6K Araip.82JRR Araip.EP7H5 Araip.W7YQ0 Araip.06FM5 Araip.7K3HW Araip.TH463 Araip.X1WI1 Araip.N2I6Z
Araip.28VL4 Araip.6SY94 Araip.24FNG Araip.1M2QW Araip.P3PV3 Araip.TRR60 Araip.S3XFX Araip.BQ8ZI Araip.YU72R Araip.M43PI Araip.0F80D Araip.HSZ4K Araip.J0E1T Araip.13PT0 Araip.BWV28 Araip.S7DG2 Araip.TX4H4 Araip.IHJ0S Araip.RCC8J Araip.4G3H9 Araip.0Q8IW Araip.Y2UYT Araip.XWP37 Araip.0D7M1 Araip.W67BQ
Araip.AWH6P Araip.RZ6EX Araip.8GJ7U Araip.QJ5EW Araip.I3K3F Araip.LZ8HP Araip.6PV1Y Araip.P1J2H Araip.79EZK Araip.Z7G4X Araip.9SB9D Araip.F9I8B Araip.K7F8Y Araip.JHT8J Araip.F66CA Araip.1L14E Araip.BC9YQ Araip.Z5ECG Araip.S54VK Araip.R4838 Araip.W2H7I Araip.N3U2H Araip.XY266 Araip.447R4 Araip.4R50F
Araip.96D3A Araip.ZKZ3K Araip.H60UK Araip.NXE2C Araip.A4TEB Araip.85QWB Araip.BW1KJ Araip.ZG58E Araip.50IUR Araip.93Z7C Araip.G4L63 Araip.N6UK3 Araip.4E70B Araip.XK3E2 Araip.L6K9U Araip.W8S6H Araip.JC8ZI Araip.VX255 Araip.HNM8R Araip.1X51L Araip.LPE2K Araip.2G4AH Araip.FW4IJ Araip.PT8J3 Araip.EH6F9
Araip.FVB3P Araip.MPX1F Araip.263ND Araip.DK6KG Araip.JM0LN Araip.X4HLT Araip.TP6PS Araip.SL8TB Araip.Z8JVD Araip.LIN7A Araip.VKS7X Araip.UXU3M Araip.CSF3H Araip.0YS5Y Araip.VFL82 Araip.TL1W2 Araip.1JL7K Araip.5BR6I Araip.HA4JE Araip.66TWI Araip.YQL6A Araip.U0MS2 Araip.U12HP Araip.RHW28 Araip.L3FNQ
Araip.U5I4Z Araip.0Y2KA Araip.NWX5I Araip.HIE0T Araip.ZAP29 Araip.81CUX Araip.67A76 Araip.YA2KV Araip.UUB38 Araip.F2P89 Araip.96JG1 Araip.3B8UB Araip.T6887 Araip.UV9X7 Araip.94SZB Araip.AL399 Araip.V9W8M Araip.9G5DD Araip.W01F9 Araip.7PA30 Araip.6Z4YF Araip.68F0J Araip.DB5EM Araip.RLU58 Araip.50M3R
Araip.TE6M3 Araip.Z31DG Araip.Y21EV Araip.24PCJ Araip.2F1LM Araip.DQK56 Araip.525AQ Araip.Z132L Araip.D8C4N Araip.RC6RH Araip.9R2NW Araip.AKQ9S Araip.D2TDV Araip.P3PM2 Araip.29A2J Araip.JJ186 Araip.285MZ Araip.5435Q Araip.A9R22 Araip.X9A6M Araip.EW9X3 Araip.XNA67 Araip.JK6BJ Araip.51F2R Araip.T0JCM
Araip.MN7KE Araip.05E87 Araip.W9TLJ Araip.N8YQR Araip.X2YPT Araip.TH38R Araip.J8TID Araip.G7NCS Araip.TV5CN Araip.6S389 Araip.I3SAP Araip.42NIT Araip.AW9H3 Araip.CG626 Araip.K5AAA Araip.608WW Araip.TV7P9 Araip.5JT26 Araip.3Q5XK Araip.0ZU7W Araip.LLX1Z Araip.L7CI9 Araip.W7GWX Araip.0JN1N Araip.ZD06Y
Araip.UKG53 Araip.23X2M Araip.253WZ Araip.T6WQQ Araip.BL29K Araip.P423S Araip.68B6J Araip.NDA20 Araip.M44AZ Araip.XD31F Araip.852K4 Araip.36BHX Araip.55044 Araip.MU34N Araip.I5TUP Araip.R8Y4Z Araip.Y52SU Araip.FF4NG Araip.8KI3R Araip.AFP2R Araip.GVH0P Araip.81A8L Araip.I4CAM Araip.5XB02 Araip.X1QQ9
Araip.NH8ZA Araip.IK8VD Araip.Q36GV Araip.I9ZB8 Araip.X7CE6 Araip.1D913 Araip.4K9US Araip.PIY59 Araip.9J3MN Araip.GTX28 Araip.KA47B Araip.NVE3R Araip.ZBT3K Araip.JW9T2 Araip.W3LMR Araip.V8Q3Z Araip.A7PHV Araip.I9IDS Araip.5Z5XD Araip.LC867 Araip.A85FN Araip.DQ2RM Araip.230EN Araip.29FLU Araip.AJZ7U
Araip.EM6MA Araip.4L1C3 Araip.B1ALG Araip.KU4D3 Araip.5K8JY Araip.EQA46 Araip.X4HGL Araip.LV0NT Araip.UC4CT Araip.JHI0T Araip.X7VZI Araip.YM0NV Araip.8T85I Araip.M62WK Araip.N5Q83 Araip.NYX95 Araip.DN2KS Araip.2F1GS Araip.U6C0X Araip.58PH8 Araip.ZHZ51 Araip.Z1KS6 Araip.W23GC Araip.FHB4T Araip.31UJ1
Araip.B7WZZ Araip.99EKN Araip.G2RH1 Araip.X7R50 Araip.R8KW3 Araip.X7R9Y Araip.37Z3P Araip.28RIT Araip.56NJW Araip.ZW55J Araip.I0HKJ Araip.U8LYB Araip.H39T4 Araip.2YE37 Araip.86YQJ Araip.3L8X2 Araip.QDA4J Araip.PX6LZ Araip.XK17I Araip.10TQ4 Araip.X4GVE Araip.S0TNW Araip.LPY8V Araip.31QGF Araip.K54KT
Araip.9RV2Z Araip.UVY31 Araip.9S11V Araip.D52UU Araip.Z865I Araip.QN05T Araip.AC1PS Araip.333QY Araip.IJ273 Araip.FV0QS Araip.3L2I8 Araip.3WB02 Araip.YKR2N Araip.C4B0R Araip.GX6D3 Araip.V9NIV Araip.9FJ5B Araip.3ER7A Araip.6AV95 Araip.FH6KK Araip.QAK0G Araip.ZY4UN Araip.Y00HL Araip.LJ0YJ Araip.RRB3U
Araip.ND08G Araip.G9QF0 Araip.E391T Araip.I1Z7M Araip.C95P2 Araip.4GU5Y Araip.KA2EW Araip.UE0KA Araip.N2TWA Araip.P9J58 Araip.JX92W Araip.XXR88 Araip.IU11P Araip.27EE4 Araip.Z6G9I Araip.X4UA0 Araip.U9EW5 Araip.512LN Araip.XS5TH Araip.QH648 Araip.44KL8 Araip.D02GP Araip.G72MA Araip.7MX4C Araip.03EGE
Araip.K7B9E Araip.F6SDW Araip.2LX3X Araip.XA3FU Araip.24RU2 Araip.P276U Araip.320GW Araip.N2BYP Araip.LZH1S Araip.BXG5M Araip.B2DCN Araip.963UT Araip.6035D Araip.4YC4D Araip.30W4M Araip.B1Q5C Araip.T29CT Araip.30ZGQ Araip.YLU8H Araip.Z6MAB Araip.S08DG Araip.H9KMC Araip.L8W42 Araip.6XU9Q Araip.X4RRJ
Araip.7E7FA Araip.VKB3S Araip.F5941 Araip.G4LIH Araip.02NA2 Araip.0J35E Araip.R2BVN Araip.90912 Araip.8B0AR Araip.EUB5W Araip.BHE2G Araip.PDX3S Araip.VP6D2 Araip.38R19 Araip.16HPW Araip.QI00J Araip.2B53H Araip.Z1N03 Araip.KLW2M Araip.WU6BG Araip.L4VAM Araip.0XJ9A Araip.28HGC Araip.JFJ1E Araip.05KPS
Araip.FB5WA Araip.A204C Araip.ZS1FH Araip.IFZ9Y Araip.41FLF Araip.A6765 Araip.MZ34X Araip.E0Q5W Araip.3PF4T Araip.N7N6Z Araip.99QB8 Araip.8B7Q1 Araip.CGB26 Araip.P959S Araip.94QR3 Araip.46CC2 Araip.BHZ61 Araip.WW4VY Araip.V65MK Araip.8UW4J Araip.5GT5G Araip.CA00S Araip.NMI4A Araip.2GK61 Araip.CR951
Araip.HFR7E Araip.CNV6I Araip.AG4E6 Araip.Y3RA3 Araip.XS9S4 Araip.B2LMJ Araip.XSE9C Araip.II7NF Araip.5ZD7S Araip.C5RH9 Araip.ST7YC Araip.12XQ6 Araip.0W17Y Araip.8M8IP Araip.50H5N Araip.QC44U Araip.2ZM4G Araip.D3GR1 Araip.YAQ7X Araip.8N6HZ Araip.C6ELD Araip.I5203 Araip.W6S6X Araip.GQ4LI Araip.A7NAX
Araip.7K5MF Araip.9G635 Araip.B2ALV Araip.1BN37 Araip.Z6HK0 Araip.UM9DW Araip.GC2H9 Araip.A9C1V Araip.04I07 Araip.WI1Q6 Araip.TEC5C Araip.W1TI6 Araip.Q61SF Araip.GD4T5 Araip.E239M Araip.647BE Araip.99NVB Araip.N1JNC Araip.X6N1U Araip.6T3P4 Araip.0VZ6J Araip.M3N7J Araip.514Q3 Araip.H6CG0 Araip.73S9E
Araip.34WP9 Araip.UGV6F Araip.DB4YJ Araip.Q4HPA Araip.3M4BC Araip.TP6JV Araip.8G26U Araip.DH7HI Araip.B6BVQ Araip.4MP7R Araip.5ZJ5X Araip.U04GE Araip.X6XTD Araip.2Q7BF Araip.L1TKY Araip.Y8LB1 Araip.C1RKJ Araip.V5J8M Araip.N41FJ Araip.1KT8S Araip.ZLD63 Araip.IUL34 Araip.JB3H0 Araip.N1V8H Araip.CV0NU
Araip.45TSK Araip.J9FJT Araip.Q9D6S Araip.96VC2 Araip.BR6CQ Araip.X7U4U Araip.PZ6XG Araip.R5H9Z Araip.RL6MC Araip.VHB3N Araip.R4XYF Araip.K8CUM Araip.RIG0T Araip.L9HT2 Araip.UZ5UV Araip.8H9W1 Araip.R8IPP Araip.AH9LJ Araip.Q3D7Q Araip.US2FW Araip.AL7QR Araip.Z2S9D Araip.GLN0X Araip.5P7YD Araip.FRI7H
Araip.V6GGV Araip.73U55 Araip.T9L48 Araip.9P98U Araip.9P3Y0 Araip.JS7X1 Araip.4Y51M Araip.LQJ0X Araip.PT3HW Araip.US6EF Araip.6Z6WB Araip.HJX61 Araip.8AS8B Araip.4J9YV Araip.J75A4 Araip.CNE8K Araip.V48CN Araip.V7N5L Araip.VD7UF Araip.ZBG1V Araip.1N7IP Araip.48FQB Araip.721GK Araip.GHY0P Araip.N5K6I
Araip.DK6LV Araip.E4HN1 Araip.YFG6L Araip.LXW9G Araip.UU7KH Araip.Q0KPF Araip.1SH3C Araip.9U9XF Araip.YK85W Araip.DD9NA Araip.4I6CL Araip.8NY60 Araip.H5SVI Araip.2T9EV Araip.8Y9ZC Araip.UF354 Araip.3UM1W Araip.N0GBV Araip.LVX3S Araip.51GIE Araip.FP1DJ Araip.LU5XU Araip.M9B7K Araip.97TWR Araip.NN7I9
Araip.BJK02 Araip.L8LWM Araip.DL3JN Araip.VWQ90 Araip.S1JLR Araip.8E3V3 Araip.YUC6P Araip.72F5Q Araip.41K7Q Araip.Y00ZV Araip.XX28B Araip.5X8UP Araip.2LY4M Araip.IF6H8 Araip.7N4YT Araip.BHU8R Araip.FXL8U Araip.U801G Araip.ZQ7DT Araip.3M2P9 Araip.ZY979 Araip.NF9ZR Araip.4KE3Z Araip.YD1CM Araip.2M47D
Araip.23I46 Araip.FTR9W Araip.GSQ58 Araip.VW462 Araip.G4JPI Araip.S2880 Araip.Y0BEB Araip.WF7XB Araip.D3NXV Araip.V7UVC Araip.XK0C1 Araip.FVY7Y Araip.TPA0K Araip.63XVV Araip.G2GWI Araip.P8QST Araip.26NNH Araip.H2Q5S Araip.0G1MU Araip.6GD3B Araip.6Y1SP Araip.YQ272 Araip.64IP1 Araip.D7SFG Araip.55H22
Araip.JKM82 Araip.8R7CF Araip.PM6Y6 Araip.FW6V3 Araip.Z40TR Araip.B9TWE Araip.ZG2KM Araip.ZH21L Araip.JW9NE Araip.H1YPT Araip.35TJL Araip.V5FD4 Araip.X09HZ Araip.M93U4 Araip.T4YKQ Araip.HK1HU Araip.39SAQ Araip.DV814 Araip.SG7BC Araip.27LUR Araip.84YT6 Araip.QB1DK Araip.7T2XU Araip.143RD Araip.BUW0U
Araip.FL0S8 Araip.P8NAQ Araip.TTM7J Araip.225U5 Araip.M3R0P Araip.T4YPX Araip.3FZ1M Araip.XIH72 Araip.A64GD Araip.91PPR Araip.56C70 Araip.YN0XC Araip.1B1ZX Araip.X2WI3 Araip.46U04 Araip.RQ18Z Araip.DRR14 Araip.T0X2C Araip.16GYW Araip.IZQ7P Araip.WF303 Araip.RXZ9L Araip.Y6DDE Araip.Q6GZP Araip.N60LZ
Araip.N8Y9E Araip.UCQ8I Araip.VK9DV Araip.JIA06 Araip.XH35E Araip.I2DE4 Araip.87I9S Araip.01Y6R Araip.YJ8QA Araip.YWL3K Araip.IY8RA Araip.L8PML Araip.0TI20 Araip.BHS1W Araip.A74JQ Araip.N5EFP Araip.P1R9H Araip.GK787 Araip.AL3ZD Araip.H8VZN Araip.SS61C Araip.CW9M8 Araip.YTB3T Araip.GX1GS Araip.YD2UW
Araip.II3W5 Araip.U1IEA Araip.KN7RF Araip.QPT5R Araip.2B9XL Araip.BBK8I Araip.L0WI1 Araip.A5NYB Araip.UV2PE Araip.13JW6 Araip.A0SPQ Araip.HQ8K6 Araip.4M17K Araip.82B50 Araip.WQ2BE Araip.979QS Araip.C2UTZ Araip.67SLS Araip.12K6H Araip.J7ALH Araip.79KSY Araip.63F23 Araip.T1VBD Araip.1J5DG Araip.WV14F
Araip.MR96W Araip.HP56P Araip.PHL6K Araip.XX8PX Araip.HL1JU Araip.65B3R Araip.FZ6IJ Araip.C3D0C Araip.8HP2H Araip.XH7KH Araip.36QRN Araip.P8TR0 Araip.LSC0K Araip.53MZR Araip.5WT0G Araip.JA8PY Araip.807DK Araip.4J5ZZ Araip.VA9R0 Araip.UKS4W Araip.T0IWH Araip.N1E3G Araip.Y5DXY Araip.SJM03 Araip.23WVH
Araip.ZGB0B Araip.8IF0M Araip.SE7XQ Araip.99KY6 Araip.VE2XA Araip.V6HHH Araip.VM8FV Araip.AK4AV Araip.YS13X Araip.TV1Q2 Araip.P02VM Araip.6UE4Z Araip.LC085 Araip.03DIX Araip.IJA2Z Araip.Y6NXQ Araip.635QE Araip.AB8CC Araip.397T1 Araip.C9I3T Araip.W26IF Araip.XK51I Araip.WU7KL Araip.Z47BD Araip.AWF0A
Araip.42YVV
